IMP biosynthesis via de novo pathway in Thiosulfatimonas sediminis

Class: Purine metabolism. Proteins placed by automatic annotation (unreviewed entries).

Sub-pathway: IMP from 5-formamido-1-(5-phospho-D-ribosyl)imidazole-4-carboxamide
Step 1 of 1: IMP cyclohydrolase (EC 3.5.4.10); phosphoribosylaminoimidazolecarboxamide formyltransferase (EC 2.1.2.3). Genes: purH (THMIRHAS_20470, A0A6F8PXE6)
  IMP + H2O = 5-formamido-1-(5-phospho-D-ribosyl)imidazole-4-carboxamide [RHEA:18445]
  (6R)-10-formyltetrahydrofolate + 5-amino-1-(5-phospho-beta-D-ribosyl)imidazole-4-carboxamide = 5-formamido-1-(5-phospho-D-ribosyl)imidazole-4-carboxamide + (6S)-5,6,7,8-tetrahydrofolate [RHEA:22192]

Sub-pathway: N(1)-(5-phospho-D-ribosyl)glycinamide from 5-phospho-alpha-D-ribose 1-diphosphate
Step 1 of 2: amidophosphoribosyltransferase (EC 2.4.2.14). Genes: purF (THMIRHAS_17480, A0A6F8PW78)
  5-phospho-beta-D-ribosylamine + L-glutamate + diphosphate = 5-phospho-alpha-D-ribose 1-diphosphate + L-glutamine + H2O [RHEA:14905]
Step 2 of 2: phosphoribosylamine--glycine ligase (EC 6.3.4.13). Genes: purD (THMIRHAS_20480, A0A6F8PX23)
  5-phospho-beta-D-ribosylamine + glycine + ATP = N(1)-(5-phospho-beta-D-ribosyl)glycinamide + ADP + phosphate + H(+) [RHEA:17453]

Sub-pathway: N(2)-formyl-N(1)-(5-phospho-D-ribosyl)glycinamide from N(1)-(5-phospho-D-ribosyl)glycinamide (10-formyl THF route)
Step 1 of 1: phosphoribosylglycinamide formyltransferase 1 (EC 2.1.2.2). Genes: purN (THMIRHAS_15940, A0A6F8PVR4)
  N(1)-(5-phospho-beta-D-ribosyl)glycinamide + (6R)-10-formyltetrahydrofolate = N(2)-formyl-N(1)-(5-phospho-beta-D-ribosyl)glycinamide + (6S)-5,6,7,8-tetrahydrofolate + H(+) [RHEA:15053]

Sub-pathway: N(2)-formyl-N(1)-(5-phospho-D-ribosyl)glycinamide from N(1)-(5-phospho-D-ribosyl)glycinamide (formate route)
Step 1 of 1: phosphoribosylglycinamide formyltransferase 2 (EC 6.3.1.21). Genes: purT (THMIRHAS_24480, A0A6F8PY65)
  N(1)-(5-phospho-beta-D-ribosyl)glycinamide + formate + ATP = N(2)-formyl-N(1)-(5-phospho-beta-D-ribosyl)glycinamide + ADP + phosphate + H(+) [RHEA:24829]

Sub-pathway: 5-amino-1-(5-phospho-D-ribosyl)imidazole from N(2)-formyl-N(1)-(5-phospho-D-ribosyl)glycinamide
Step 1 of 2: phosphoribosylformylglycinamidine synthase (EC 6.3.5.3). Genes: purL (THMIRHAS_10580, A0A6F8PU86)
  N(2)-formyl-N(1)-(5-phospho-beta-D-ribosyl)glycinamide + L-glutamine + ATP + H2O = 2-formamido-N(1)-(5-O-phospho-beta-D-ribosyl)acetamidine + L-glutamate + ADP + phosphate + H(+) [RHEA:17129]
Step 2 of 2: phosphoribosylformylglycinamidine cyclo-ligase (EC 6.3.3.1). Genes: purM (THMIRHAS_15930, A0A6F8PW70)
  2-formamido-N(1)-(5-O-phospho-beta-D-ribosyl)acetamidine + ATP = 5-amino-1-(5-phospho-beta-D-ribosyl)imidazole + ADP + phosphate + H(+) [RHEA:23032]

Sub-pathway: 5-amino-1-(5-phospho-D-ribosyl)imidazole-4-carboxylate from 5-amino-1-(5-phospho-D-ribosyl)imidazole (N5-CAIR route)
Step 1 of 2: 5-(carboxyamino)imidazole ribonucleotide synthase (EC 6.3.4.18). Genes: purK (THMIRHAS_21210, A0A6F8PXM9)
  5-amino-1-(5-phospho-beta-D-ribosyl)imidazole + hydrogencarbonate + ATP = 5-carboxyamino-1-(5-phospho-D-ribosyl)imidazole + ADP + phosphate + 2 H(+) [RHEA:19317]
Step 2 of 2: 5-(carboxyamino)imidazole ribonucleotide mutase (EC 5.4.99.18). Genes: purE (THMIRHAS_21220, A0A6F8PXA3)
  5-carboxyamino-1-(5-phospho-D-ribosyl)imidazole + H(+) = 5-amino-1-(5-phospho-D-ribosyl)imidazole-4-carboxylate [RHEA:13193]

Sub-pathway: 5-amino-1-(5-phospho-D-ribosyl)imidazole-4-carboxamide from 5-amino-1-(5-phospho-D-ribosyl)imidazole-4-carboxylate
Step 1 of 2: phosphoribosylaminoimidazolesuccinocarboxamide synthase (EC 6.3.2.6). Genes: purC (THMIRHAS_03140, A0A6F8PS38)
  5-amino-1-(5-phospho-D-ribosyl)imidazole-4-carboxylate + L-aspartate + ATP = (2S)-2-[5-amino-1-(5-phospho-beta-D-ribosyl)imidazole-4-carboxamido]succinate + ADP + phosphate + 2 H(+) [RHEA:22628]
Step 2 of 2: adenylosuccinate lyase (EC 4.3.2.2). Genes: THMIRHAS_13880 (A0A6F8PV66)
  (2S)-2-[5-amino-1-(5-phospho-beta-D-ribosyl)imidazole-4-carboxamido]succinate = 5-amino-1-(5-phospho-beta-D-ribosyl)imidazole-4-carboxamide + fumarate [RHEA:23920]
  N(6)-(1,2-dicarboxyethyl)-AMP = fumarate + AMP [RHEA:16853]

Sub-pathway: formate from 10-formyl-5,6,7,8-tetrahydrofolate
Step 1 of 1: formyltetrahydrofolate deformylase (EC 3.5.1.10). Genes: purU1 (THMIRHAS_01320, A0A6F8PRM1)
  (6R)-10-formyltetrahydrofolate + H2O = (6S)-5,6,7,8-tetrahydrofolate + formate + H(+) [RHEA:19833]
